Iron-sulfur cluster biosynthesis in Acinetobacter higginsii

Class: Cofactor biosynthesis. Proteins placed by automatic annotation (unreviewed entries).

Member: cysteine desulfurase (EC 2.8.1.7). Genes: iscS (F902_01921, N9RHU1)
  (sulfur carrier)-H + L-cysteine = (sulfur carrier)-SH + L-alanine [RHEA:43892]
